# ADGRB1
Organism: Homo sapiens
Evidence: text mining, prediction, high-throughput screens or automatic expansion of pathway diagrams; not curated as such by hand
Identifier: O14514
Protein name: Adhesion G protein-coupled receptor B1

Text-mined or predicted regulation:
1. Transcription factors without a cited paper, each regulates transcription of ADGRB1: ASCL1, BCL11A, BMAL1, CLOCK, CTCFL, ELF1, ERG, FLI1, HIF1A, HSF1, KDM5B, KLF9, MAX, MBD3, MYCN, NR2F1, NR4A1, SREBF2, THAP1, TP63, USF1, ZNF143 [ReMap, DoRothEA confidence D]; CEBPA, EGR1, ESR1, FOS, FOXA1, FOXP1, HNF4A, RUNX1 [PAZAR, DoRothEA confidence D]; CTCF, TFAP2C, ZNF263 [PAZAR, ReMap, DoRothEA confidence B]; TCF3 [ARACNe-GTEx, ReMap, DoRothEA confidence C]